Fatty acid beta-oxidation in Saccharothrix espanaensis DSM 44229

Class: Lipid metabolism. Proteins placed by automatic annotation (unreviewed entries).

Member: 3-hydroxyacyl-CoA dehydrogenase (EC 1.1.1.35). Genes: BN6_18530 (K0JYA1), BN6_67950 (K0K910)
  a (3S)-3-hydroxyacyl-CoA + NAD(+) = a 3-oxoacyl-CoA + NADH + H(+) [RHEA:22432]
